Glutathione metabolism in Pseudohongiella acticola

Class: Sulfur metabolism. Proteins placed by automatic annotation (unreviewed entries).

Member: gamma-glutamyltransferase (EC 2.3.2.2); glutathione gamma-glutamate hydrolase (EC 3.4.19.13). Genes: PHACT_01010 (A0A1E8CI14)
  an N-terminal (5-L-glutamyl)-[peptide] + an alpha-amino acid = 5-L-glutamyl amino acid + an N-terminal L-alpha-aminoacyl-[peptide] [RHEA:23904]
  an S-substituted glutathione + H2O = an S-substituted L-cysteinylglycine + L-glutamate [RHEA:59468]
  glutathione + H2O = L-cysteinylglycine + L-glutamate [RHEA:28807]
Member: glutathione gamma-glutamate hydrolase (EC 3.4.19.13); gamma-glutamyltransferase (EC 2.3.2.2). Genes: PHACT_02540 (A0A1E8CIR5)
  an S-substituted glutathione + H2O = an S-substituted L-cysteinylglycine + L-glutamate [RHEA:59468]
  an N-terminal (5-L-glutamyl)-[peptide] + an alpha-amino acid = 5-L-glutamyl amino acid + an N-terminal L-alpha-aminoacyl-[peptide] [RHEA:23904]
  glutathione + H2O = L-cysteinylglycine + L-glutamate [RHEA:28807]
